Arginine biosynthesis - Roseovarius mucosus
KEGG pathway rmm00220
Organism: Roseovarius mucosus (Prokaryotes > Bacteria > Alphaproteobacteria > Roseovarius)
Derived from the reference map by orthology, which does not show that the pathway is active here.
Only part of this genome's gene assignments is listed here.
Class: Metabolism > Amino acid metabolism

[Ornithine biosynthesis, glutamate => ornithine (module M00028, complete in this genome)]
1) L-Glutamate => N-Acetyl-L-glutamate. Acetyl-CoA + L-Glutamate <=> CoA + N-Acetyl-L-glutamate (R00259, EC 2.3.1.1). Catalysed by glutamate N-acetyltransferase / amino-acid N-acetyltransferase: argJ (ROSMUCSMR3_01879).
2) N-Acetyl-L-glutamate => N-Acetyl-L-glutamate 5-phosphate. ATP + N-Acetyl-L-glutamate <=> ADP + N-Acetyl-L-glutamate 5-phosphate (R02649, EC 2.7.2.8). Catalysed by acetylglutamate kinase: argB (ROSMUCSMR3_01406).
3) N-Acetyl-L-glutamate 5-phosphate => N-Acetyl-L-glutamate 5-semialdehyde. N-Acetyl-L-glutamate 5-semialdehyde + Orthophosphate + NADP+ <=> N-Acetyl-L-glutamate 5-phosphate + NADPH + H+ (R03443, EC 1.2.1.38). Catalysed by N-acetyl-gamma-glutamyl-phosphate reductase: argC (ROSMUCSMR3_00548).
4) N-Acetyl-L-glutamate 5-semialdehyde => N-Acetylornithine. N-Acetylornithine + 2-Oxoglutarate <=> N-Acetyl-L-glutamate 5-semialdehyde + L-Glutamate (R02283, EC 2.6.1.11). Catalysed by acetylornithine/N-succinyldiaminopimelate aminotransferase: astC (ROSMUCSMR3_00515).
5) N-Acetylornithine => L-Ornithine. N-Acetylornithine + H2O <=> Acetate + L-Ornithine (R00669, EC 3.5.1.16). Catalysed by acetylornithine deacetylase: argE (ROSMUCSMR3_00924). Alternatively: N-Acetylornithine + L-Glutamate <=> L-Ornithine + N-Acetyl-L-glutamate (R02282, EC 2.3.1.35). Catalysed by glutamate N-acetyltransferase / amino-acid N-acetyltransferase: argJ.

[Arginine biosynthesis, glutamate => acetylcitrulline => arginine (module M00845, partly present)]
1) L-Glutamate => N-Acetyl-L-glutamate. Reaction R00259 (argJ), as in step 1 of module M00028.
2) N-Acetyl-L-glutamate => N-Acetyl-L-glutamate 5-phosphate. Reaction R02649 (argB), as in step 2 of module M00028.
3) N-Acetyl-L-glutamate 5-phosphate => N-Acetyl-L-glutamate 5-semialdehyde. Reaction R03443 (argC), as in step 3 of module M00028.
4) N-Acetyl-L-glutamate 5-semialdehyde => N-Acetylornithine. Reaction R02283 (astC), as in step 4 of module M00028.
5) N-Acetylornithine + Carbamoyl phosphate => N-Acetyl-L-citrulline. Reaction R07245.
6) N-Acetyl-L-citrulline => L-Citrulline. N-Acetyl-L-citrulline + H2O <=> Acetate + L-Citrulline (R09107, EC 3.5.1.16). Catalysed by acetylornithine deacetylase: argE.
7) L-Citrulline + L-Aspartate => N-(L-Arginino)succinate. ATP + L-Citrulline + L-Aspartate <=> AMP + Diphosphate + N-(L-Arginino)succinate (R01954, EC 6.3.4.5). Catalysed by argininosuccinate synthase: argG (ROSMUCSMR3_02081).
8) N-(L-Arginino)succinate => L-Arginine + Fumarate. N-(L-Arginino)succinate <=> Fumarate + L-Arginine (R01086, EC 4.3.2.1). Catalysed by argininosuccinate lyase: argH (ROSMUCSMR3_01954).

[Ornithine-ammonia cycle (module M00978, partly present)]
1) Ammonia => L-Glutamine. ATP + L-Glutamate + Ammonia <=> ADP + Orthophosphate + L-Glutamine (R00253, EC 6.3.1.2). Catalysed by glutamine synthetase: glnT (ROSMUCSMR3_00030), puuA (ROSMUCSMR3_00601), puuA (ROSMUCSMR3_00603), glnA (ROSMUCSMR3_00619), ipuC (ROSMUCSMR3_02240), puuA (ROSMUCSMR3_02967).
2) L-Glutamine => Carbamoyl phosphate. 2 ATP + L-Glutamine + HCO3- + H2O <=> 2 ADP + Orthophosphate + L-Glutamate + Carbamoyl phosphate (R00575, EC 6.3.5.5). Catalysed by carbamoyl-phosphate synthase large subunit: carB (ROSMUCSMR3_02790); carbamoyl-phosphate synthase small subunit: carA (ROSMUCSMR3_03384).
3) Carbamoyl phosphate => L-Citrulline. Reaction R01398.
4) L-Citrulline => N-(L-Arginino)succinate. Reaction R01954 (argG), as in step 7 of module M00845.
5) N-(L-Arginino)succinate => L-Arginine. Reaction R01086 (argH), as in step 8 of module M00845.
6) L-Arginine => CO2 + Ammonia. Reaction R13308.

[Further reactions]
* L-Arginine => L-Ornithine + Urea. L-Arginine + H2O <=> L-Ornithine + Urea (R00551, EC 3.5.3.1). Catalysed by arginase: arcA (ROSMUCSMR3_04004).
* L-Glutamate <=> Ammonia. L-Glutamate + NAD+ + H2O <=> 2-Oxoglutarate + Ammonia + NADH + H+ (R00243, EC 1.4.1.3). Catalysed by glutamate dehydrogenase (NAD(P)+): gdhA (ROSMUCSMR3_00947).
* Ammonia <=> Carbamoyl phosphate. ATP + Ammonia + HCO3- <=> ADP + Carbamoyl phosphate + H2O (R00150, EC 2.7.2.2). Catalysed by carbamate kinase: arcC1 (ROSMUCSMR3_04170).
* L-Glutamate <=> Ammonia. L-Glutamate + NADP+ + H2O <=> 2-Oxoglutarate + Ammonia + NADPH + H+ (R00248, EC 1.4.1.3). Catalysed by glutamate dehydrogenase (NAD(P)+): gdhA.
* L-Arginine <=> L-Citrulline. L-Arginine + H2O <=> L-Citrulline + Ammonia (R00552, EC 3.5.3.6). Catalysed by arginine deiminase: arcA (ROSMUCSMR3_04168).
* L-Glutamine => Ammonia. L-Glutamine + H2O <=> L-Glutamate + Ammonia (R00256, EC 3.5.1.2, 6.3.5.5). Catalysed by glutaminase: glsA (ROSMUCSMR3_00836); carbamoyl-phosphate synthase large subunit: carB; carbamoyl-phosphate synthase small subunit: carA; phosphoribosylformylglycinamidine synthase subunit PurQ / glutaminase: purQ (ROSMUCSMR3_00057).
* Urea => Ammonia + HCO3-. Urea + 2 H2O <=> HCO3- + 2 Ammonia (R13420, EC 3.5.1.5). Catalysed by urease subunit beta: ureB (ROSMUCSMR3_02576); urease subunit gamma: ureA1 (ROSMUCSMR3_02574); urease subunit gamma/beta: ureA (ROSMUCSMR3_01156).
* 2-Oxoglutarate => L-Glutamate. L-Aspartate + 2-Oxoglutarate <=> Oxaloacetate + L-Glutamate (R00355, EC 2.6.1.1). Catalysed by aspartate aminotransferase: tyrB (ROSMUCSMR3_01460).

[Modules complete in this genome]
* Ornithine biosynthesis, glutamate => ornithine (M00028)
